Aminoacyl-tRNA biosynthesis - Fervidibacillus albus
KEGG pathway faf00970
Organism: Fervidibacillus albus (Prokaryotes > Bacteria > Bacilli > Fervidibacillus)
Projected from a reference pathway through KEGG orthologs, so not all of it need apply to this organism.
Only part of this genome's gene assignments is listed here.
Class: Genetic Information Processing > Translation

Reactions
* L-Tyrosine => L-Tyrosyl-tRNA(Tyr). ATP + L-Tyrosine + tRNA(Tyr) <=> AMP + Diphosphate + L-Tyrosyl-tRNA(Tyr) (R02918, EC 6.1.1.1). Catalysed by tyrosyl-tRNA synthetase: tyrS (OE104_01840), tyrS (OE104_11125).
* L-Arginine => L-Arginyl-tRNA(Arg). ATP + L-Arginine + tRNA(Arg) <=> AMP + Diphosphate + L-Arginyl-tRNA(Arg) (R03646, EC 6.1.1.19). Catalysed by arginyl-tRNA synthetase: argS (OE104_14085).
* L-Asparagine => L-Asparaginyl-tRNA(Asn). ATP + L-Asparagine + tRNA(Asn) <=> AMP + Diphosphate + L-Asparaginyl-tRNA(Asn) (R03648, EC 6.1.1.22). Catalysed by asparaginyl-tRNA synthetase: asnS (OE104_04500).
* L-Asparaginyl-tRNA(Asn) => L-Aspartyl-tRNA(Asn). L-Asparaginyl-tRNA(Asn) + L-Glutamate + Orthophosphate + ADP <=> L-Aspartyl-tRNA(Asn) + L-Glutamine + ATP + H2O (R04212, EC 6.3.5.6). Catalysed by aspartyl-tRNA(Asn)/glutamyl-tRNA(Gln) amidotransferase subunit A: gatA (OE104_11455); aspartyl-tRNA(Asn)/glutamyl-tRNA(Gln) amidotransferase subunit B: gatB (OE104_11450); aspartyl-tRNA(Asn)/glutamyl-tRNA(Gln) amidotransferase subunit C: gatC (OE104_11460).
* L-Cysteine => L-Cysteinyl-tRNA(Cys). ATP + L-Cysteine + tRNA(Cys) <=> AMP + Diphosphate + L-Cysteinyl-tRNA(Cys) (R03650, EC 6.1.1.16). Catalysed by cysteinyl-tRNA synthetase: cysS (OE104_12990).
* L-Glutamate => L-Glutamyl-tRNA(Gln). ATP + L-Glutamate + tRNA(Gln) <=> AMP + Diphosphate + L-Glutamyl-tRNA(Gln) (R03651, EC 6.1.1.24). Catalysed by nondiscriminating glutamyl-tRNA synthetase: gltX (OE104_13000).
* Glutaminyl-tRNA => L-Glutamyl-tRNA(Gln). Glutaminyl-tRNA + L-Glutamate + Orthophosphate + ADP <=> L-Glutamyl-tRNA(Gln) + L-Glutamine + ATP + H2O (R03905, EC 6.3.5.7). Catalysed by aspartyl-tRNA(Asn)/glutamyl-tRNA(Gln) amidotransferase subunit A: gatA; aspartyl-tRNA(Asn)/glutamyl-tRNA(Gln) amidotransferase subunit B: gatB; aspartyl-tRNA(Asn)/glutamyl-tRNA(Gln) amidotransferase subunit C: gatC.
* Glycine => Glycyl-tRNA(Gly). ATP + Glycine + tRNA(Gly) <=> AMP + Diphosphate + Glycyl-tRNA(Gly) (R03654, EC 6.1.1.14). Catalysed by glycyl-tRNA synthetase alpha chain: glyQ (OE104_03375); glycyl-tRNA synthetase beta chain: glyS (OE104_03380).
* L-Histidine => L-Histidyl-tRNA(His). ATP + L-Histidine + tRNA(His) <=> AMP + Diphosphate + L-Histidyl-tRNA(His) (R03655, EC 6.1.1.21). Catalysed by histidyl-tRNA synthetase: hisS (OE104_02745).
* L-Isoleucine => L-Isoleucyl-tRNA(Ile). ATP + L-Isoleucine + tRNA(Ile) <=> AMP + Diphosphate + L-Isoleucyl-tRNA(Ile) (R03656, EC 6.1.1.5). Catalysed by isoleucyl-tRNA synthetase: ileS (OE104_04845).
* L-Leucine => L-Leucyl-tRNA. ATP + L-Leucine + tRNA(Leu) <=> AMP + Diphosphate + L-Leucyl-tRNA (R03657, EC 6.1.1.4). Catalysed by leucyl-tRNA synthetase: leuS (OE104_01625).
* L-Lysine => L-Lysyl-tRNA. ATP + L-Lysine + tRNA(Lys) <=> AMP + Diphosphate + L-Lysyl-tRNA (R03658, EC 6.1.1.6). Catalysed by lysyl-tRNA synthetase, class II: lysS (OE104_13125).
* L-Methionine => L-Methionyl-tRNA. ATP + L-Methionine + tRNA(Met) <=> AMP + Diphosphate + L-Methionyl-tRNA (R03659, EC 6.1.1.10). Catalysed by methionyl-tRNA synthetase: metG (OE104_13320).
* L-Methionyl-tRNA + 10-Formyltetrahydrofolate <=> Tetrahydrofolate + N-Formylmethionyl-tRNA (R03940, EC 2.1.2.9). Catalysed by methionyl-tRNA formyltransferase: fmt (OE104_04905).
* L-Phenylalanine => L-Phenylalanyl-tRNA(Phe). ATP + L-Phenylalanine + tRNA(Phe) <=> AMP + Diphosphate + L-Phenylalanyl-tRNA(Phe) (R03660, EC 6.1.1.20). Catalysed by phenylalanyl-tRNA synthetase alpha chain: pheS (OE104_02325); phenylalanyl-tRNA synthetase beta chain: pheT (OE104_02330).
* L-Serine => L-Seryl-tRNA(Ser). ATP + L-Serine + tRNA(Ser) <=> AMP + Diphosphate + L-Seryl-tRNA(Ser) (R03662, EC 6.1.1.11). Catalysed by seryl-tRNA synthetase: serS (OE104_13480).
* L-Threonine => L-Threonyl-tRNA(Thr). ATP + L-Threonine + tRNA(Thr) <=> AMP + Diphosphate + L-Threonyl-tRNA(Thr) (R03663, EC 6.1.1.3). Catalysed by threonyl-tRNA synthetase: thrS (OE104_02250).
* L-Tryptophan => L-Tryptophanyl-tRNA(Trp). ATP + L-Tryptophan + tRNA(Trp) <=> AMP + Diphosphate + L-Tryptophanyl-tRNA(Trp) (R03664, EC 6.1.1.2). Catalysed by tryptophanyl-tRNA synthetase: trpS (OE104_08350).
* L-Aspartate => L-Aspartyl-tRNA(Asp). tRNA(Asp) + L-Aspartate + ATP <=> L-Aspartyl-tRNA(Asp) + Diphosphate + AMP (R05577, EC 6.1.1.12). Catalysed by aspartyl-tRNA synthetase: aspS (OE104_02750).
* L-Glutamate => L-Glutamyl-tRNA(Glu). tRNA(Glu) + L-Glutamate + ATP <=> L-Glutamyl-tRNA(Glu) + Diphosphate + AMP (R05578, EC 6.1.1.24). Catalysed by nondiscriminating glutamyl-tRNA synthetase: gltX.
* L-Serine => L-Seryl-tRNA(Sec). ATP + L-Serine + tRNA(Sec) <=> AMP + Diphosphate + L-Seryl-tRNA(Sec) (R08218, EC 6.1.1.11). Catalysed by seryl-tRNA synthetase: serS.

Other genes on the map
* OE104_09080: tRNA-Asp [K14221]
